L-serine biosynthesis in Fonsecaea nubica

Class: Amino-acid biosynthesis. Proteins placed by automatic annotation (unreviewed entries).

Sub-pathway: L-serine from 3-phospho-D-glycerate
Step 1 of 3: phosphoglycerate dehydrogenase (EC 1.1.1.95). Genes: AYO20_02179 (A0A178D8G1)
  (2R)-3-phosphoglycerate + NAD(+) = 3-phosphooxypyruvate + NADH + H(+) [RHEA:12641]
Step 1 of 3: phosphoglycerate dehydrogenase (EC 1.1.1.95); 2-oxoglutarate reductase (EC 1.1.1.399). Genes: AYO20_10289 (A0A178C7V8)
  (2R)-3-phosphoglycerate + NAD(+) = 3-phosphooxypyruvate + NADH + H(+) [RHEA:12641]
  (R)-2-hydroxyglutarate + NAD(+) = 2-oxoglutarate + NADH + H(+) [RHEA:49612]
Step 2 of 3: phosphoserine transaminase (EC 2.6.1.52). Genes: AYO20_03003 (A0A178D7V9)
  O-phospho-L-serine + 2-oxoglutarate = 3-phosphooxypyruvate + L-glutamate [RHEA:14329]
  4-(phosphooxy)-L-threonine + 2-oxoglutarate = (R)-3-hydroxy-2-oxo-4-phosphooxybutanoate + L-glutamate [RHEA:16573]

Not placed at a step:
Other members. Genes: AYO20_07784 (A0A178CTP7)
